Pathway: Pyrimidine metabolism - Campylobacter californiensis
KEGG pathway ccaq00240
Organism: Campylobacter californiensis (Prokaryotes > Bacteria > Campylobacterota > Campylobacter)
Projected from a reference pathway through KEGG orthologs, so not all of it need apply to this organism.
Class: Metabolism > Nucleotide metabolism

Pyrimidine ribonucleotide biosynthesis, UMP => UDP/UTP,CDP/CTP (module M00052, complete in this genome)
1. UMP <=> UDP. ATP + UMP <=> ADP + UDP (R00158, EC 2.7.4.22). Catalysed by uridylate kinase: pyrH (CCAL_0576).
2. UDP <=> UTP. ATP + UDP <=> ADP + UTP (R00156, EC 2.7.4.6). Catalysed by nucleoside-diphosphate kinase: ndk (CCAL_1480).
3. UTP => CTP. ATP + UTP + Ammonia <=> ADP + Orthophosphate + CTP (R00571, EC 6.3.4.2). Catalysed by CTP synthase: pyrG (CCAL_1735). Alternatively: ATP + UTP + L-Glutamine + H2O <=> ADP + Orthophosphate + CTP + L-Glutamate (R00573, EC 6.3.4.2). Catalysed by CTP synthase: pyrG.
4. CTP <=> CDP. ATP + CDP <=> ADP + CTP (R00570, EC 2.7.4.6). Catalysed by nucleoside-diphosphate kinase: ndk.

Deoxyribonucleotide biosynthesis, ADP/GDP/CDP/UDP => dATP/dGTP/dCTP/dUTP (module M00053, complete in this genome)
1. ADP => dADP. dADP + Thioredoxin disulfide + H2O <=> Thioredoxin + ADP (R02017, EC 1.17.4.1). Catalysed by ribonucleoside-diphosphate reductase alpha chain: nrdA (CCAL_0152); ribonucleoside-diphosphate reductase beta chain: nrdB (CCAL_1717).
2. dADP => dATP. ATP + dADP <=> ADP + dATP (R01137, EC 2.7.4.6). Catalysed by nucleoside-diphosphate kinase: ndk.
3. New starting compound: GDP => dGDP. dGDP + Thioredoxin disulfide + H2O <=> GDP + Thioredoxin (R02019, EC 1.17.4.1). Catalysed by ribonucleoside-diphosphate reductase alpha chain: nrdA; ribonucleoside-diphosphate reductase beta chain: nrdB.
4. dGDP => dGTP. ATP + dGDP <=> ADP + dGTP (R01857, EC 2.7.4.6). Catalysed by nucleoside-diphosphate kinase: ndk.
5. New starting compound: CDP => dCDP. dCDP + Thioredoxin disulfide + H2O <=> Thioredoxin + CDP (R02024, EC 1.17.4.1). Catalysed by ribonucleoside-diphosphate reductase alpha chain: nrdA; ribonucleoside-diphosphate reductase beta chain: nrdB.
6. dCDP <=> dCTP. ATP + dCDP <=> ADP + dCTP (R02326, EC 2.7.4.6). Catalysed by nucleoside-diphosphate kinase: ndk.
7. New starting compound: UDP => dUDP. dUDP + Thioredoxin disulfide + H2O <=> Thioredoxin + UDP (R02018, EC 1.17.4.1). Catalysed by ribonucleoside-diphosphate reductase alpha chain: nrdA; ribonucleoside-diphosphate reductase beta chain: nrdB.
8. dUDP <=> dUTP. ATP + dUDP <=> ADP + dUTP (R02331, EC 2.7.4.6). Catalysed by nucleoside-diphosphate kinase: ndk.

De novo pyrimidine biosynthesis, glutamine (+ PRPP) => UMP (module M00051, partly present)
1. L-Glutamine => Carbamoyl phosphate. 2 ATP + L-Glutamine + HCO3- + H2O <=> 2 ADP + Orthophosphate + L-Glutamate + Carbamoyl phosphate (R00575, EC 6.3.5.5). Catalysed by carbamoyl-phosphate synthase large subunit: carB (CCAL_0196); carbamoyl-phosphate synthase small subunit: carA (CCAL_0208).
2. Carbamoyl phosphate => N-Carbamoyl-L-aspartate. Carbamoyl phosphate + L-Aspartate <=> Orthophosphate + N-Carbamoyl-L-aspartate (R01397, EC 2.1.3.2). Catalysed by aspartate carbamoyltransferase catalytic subunit: pyrB (CCAL_0651).
3. N-Carbamoyl-L-aspartate <=> (S)-Dihydroorotate. (S)-Dihydroorotate + H2O <=> N-Carbamoyl-L-aspartate (R01993, EC 3.5.2.3). Catalysed by dihydroorotase: pyrC2 (CCAL_0652).
4. (S)-Dihydroorotate <=> Orotate. (S)-Dihydroorotate + Quinone <=> Orotate + Hydroquinone (R01868, EC 1.3.5.2). Catalysed by dihydroorotate dehydrogenase: pyrD (CCAL_0798).
5. Orotate + 5-Phospho-alpha-D-ribose 1-diphosphate <=> Orotidine 5'-phosphate. Orotidine 5'-phosphate + Diphosphate <=> Orotate + 5-Phospho-alpha-D-ribose 1-diphosphate (R01870, EC 2.4.2.10). Catalysed by orotate phosphoribosyltransferase: pyrE (CCAL_1720).
6. Orotidine 5'-phosphate => UMP. Orotidine 5'-phosphate <=> UMP + CO2 (R00965, EC 4.1.1.23). Catalysed by orotidine-5'-phosphate decarboxylase: pyrF (CCAL_1449).

Pyrimidine deoxyribonucleotide biosynthesis, UDP => dTTP (module M00938, partly present)
1. UDP => dUDP. Reaction R02018 (nrdA, nrdB), as in step 7 of module M00053.
2. dUDP <=> dUTP. Reaction R02331 (ndk), as in step 8 of module M00053.
3. dUTP => dUMP. Reaction R02100. No gene is listed for this step.
4. dUMP => dTMP. 5,10-Methylenetetrahydrofolate + dUMP + NADPH + H+ <=> Tetrahydrofolate + dTMP + NADP+ (R06613, EC 2.1.1.148). Catalysed by thymidylate synthase (FAD): thyX (CCAL_1804).
5. dTMP => dTDP. ATP + dTMP <=> ADP + dTDP (R02094, EC 2.7.4.9). Catalysed by dTMP kinase: tmk (CCAL_0899).
6. dTDP <=> dTTP. ATP + dTDP <=> ADP + dTTP (R02093, EC 2.7.4.6). Catalysed by nucleoside-diphosphate kinase: ndk.

Further reactions
3-Oxopropanoate => 3-Hydroxypropanoate. 3-Hydroxypropanoate + NADP+ <=> 3-Oxopropanoate + NADPH + H+ (R09289, EC 1.1.1.-). Catalysed by 3-hydroxy acid dehydrogenase / malonic semialdehyde reductase: CCAL_0769.
Uracil => UMP. UMP + Diphosphate <=> Uracil + 5-Phospho-alpha-D-ribose 1-diphosphate (R00966, EC 2.4.2.9). Catalysed by uracil phosphoribosyltransferase: upp (CCAL_1608).
UMP => Uridine. UMP + H2O <=> Uridine + Orthophosphate (R00963, EC 3.1.3.5). Catalysed by 5'/3'-nucleotidase: surE (CCAL_1537).
dUMP => dUDP. ATP + dUMP <=> ADP + dUDP (R02098, EC 2.7.4.9). Catalysed by dTMP kinase: tmk.
dUMP => Deoxyuridine. dUMP + H2O <=> Deoxyuridine + Orthophosphate (R02102, EC 3.1.3.5). Catalysed by 5'/3'-nucleotidase: surE.
dTMP => Thymidine. dTMP + H2O <=> Thymidine + Orthophosphate (R01569, EC 3.1.3.5). Catalysed by 5'/3'-nucleotidase: surE.
dTTP => dTMP. dTTP + H2O <=> dTMP + Diphosphate (R11323, EC 3.6.1.-). Catalysed by nucleoside triphosphate pyrophosphatase: maf (CCAL_1190).
UTP => UMP. UTP + H2O <=> UMP + Diphosphate (R00662, EC 3.6.1.-). Catalysed by nucleoside triphosphate pyrophosphatase: maf.
UTP => dUTP. UTP + Formate <=> dUTP + CO2 + H2O (R11635, EC 1.1.98.6). Catalysed by ribonucleoside-triphosphate reductase (formate): nrdD2 (CCAL_0010).
CTP => CMP. CTP + H2O <=> CMP + Diphosphate (R00515, EC 3.6.1.-). Catalysed by nucleoside triphosphate pyrophosphatase: maf.
CMP => Cytidine. CMP + H2O <=> Cytidine + Orthophosphate (R00511, EC 3.1.3.5). Catalysed by 5'/3'-nucleotidase: surE.
dCMP => Deoxycytidine. dCMP + H2O <=> Deoxycytidine + Orthophosphate (R01664, EC 3.1.3.5). Catalysed by 5'/3'-nucleotidase: surE.
2'-Deoxy-5-hydroxymethylcytidine-5'-diphosphate => 2'-Deoxy-5-hydroxymethylcytidine-5'-triphosphate. 2'-Deoxy-5-hydroxymethylcytidine-5'-diphosphate + ATP <=> 2'-Deoxy-5-hydroxymethylcytidine-5'-triphosphate + ADP (R00139, EC 2.7.4.6). Catalysed by nucleoside-diphosphate kinase: ndk.
dCTP => dUTP. dCTP + H2O <=> dUTP + Ammonia (R02325, EC 3.5.4.13). Catalysed by dCTP deaminase: dcd (CCAL_1599).
CTP => dCTP. CTP + Formate <=> dCTP + CO2 + H2O (R11636, EC 1.1.98.6). Catalysed by ribonucleoside-triphosphate reductase (formate): nrdD2.
3'-UMP => Uridine. 3'-UMP + H2O <=> Uridine + Orthophosphate (R01877, EC 3.1.3.6). Catalysed by 5'/3'-nucleotidase: surE.
3'-CMP => Cytidine. 3'-CMP + H2O <=> Cytidine + Orthophosphate (R02370, EC 3.1.3.6). Catalysed by 5'/3'-nucleotidase: surE.

Modules complete in this genome
Pyrimidine ribonucleotide biosynthesis, UMP => UDP/UTP,CDP/CTP (M00052)
Deoxyribonucleotide biosynthesis, ADP/GDP/CDP/UDP => dATP/dGTP/dCTP/dUTP (M00053)
